A KEGG organism pathway
Organism: Saccharopolyspora sp. ASAGF58 (Prokaryotes > Bacteria > Actinomycetota > Saccharopolyspora)
Derived from the reference map by orthology, which does not show that the pathway is active here.

Reactions
* Benzoyl phosphate => Benzoate. Benzoyl phosphate + H2O <=> Benzoate + Orthophosphate (R01421, EC 3.6.1.7). Catalysed by acylphosphatase: FDZ84_05335.
* 4-Hydroxyphenylglyoxylate => 4-Hydroxybenzaldehyde. 4-Hydroxyphenylglyoxylate <=> 4-Hydroxybenzaldehyde + CO2 (R02672, EC 4.1.1.7). Catalysed by benzoylformate decarboxylase: FDZ84_14515.
* alpha-Oxo-benzeneacetic acid => Benzaldehyde. alpha-Oxo-benzeneacetic acid <=> Benzaldehyde + CO2 (R01764, EC 4.1.1.7). Catalysed by benzoylformate decarboxylase: FDZ84_14515.
* Phenol => 4-Hydroxybenzoate. 4-Hydroxybenzoate <=> Phenol + CO2 (R01238, EC 4.1.1.61). Catalysed by vanillate/4-hydroxybenzoate decarboxylase subunit C: FDZ84_22145, FDZ84_25090; flavin prenyltransferase: FDZ84_25085; vanillate/4-hydroxybenzoate decarboxylase subunit D: FDZ84_22150, FDZ84_25095.
* Crotonoyl-CoA => (S)-3-Hydroxybutanoyl-CoA. (S)-3-Hydroxybutanoyl-CoA <=> Crotonoyl-CoA + H2O (R03026, EC 4.2.1.17). Catalysed by enoyl-CoA hydratase: FDZ84_05965.

The pathway described above: Aminobenzoate degradation - Saccharopolyspora sp. ASAGF58
KEGG pathway sacg00627
Class: Metabolism > Xenobiotics biodegradation and metabolism
